Pathway: retinol metabolic pathway
Species: Pan paniscus
Database: Rat Genome Database Pathway Ontology annotations
Description: Those reactions involving retinol, a fat-soluble vitamin that is the dietary form of vitamin A and is important for bone growth and in vision. Precursors of retinol such as carotenoid or retinyl esters are derived from diet and are converted to retinal and retinol, respectively.
Identifier: PW:0000141
Parent terms: is a retinoid metabolic pathway
Evidence codes: ISO sequence orthology

Genes annotated directly (11):
- CD36 (CD36 molecule (CD36 blood group)): ISO PMID:21718801
- ALDH1A2 (aldehyde dehydrogenase 1 family member A2): ISO from SMPDB; ISO PMID:12547725
- PNLIP (pancreatic lipase): ISO PMID:21718801
- PLB1 (phospholipase B1): ISO PMID:21718801
- LOC100993654 (pancreatic lipase-related protein 2): ISO PMID:21718801
- SCARB1 (scavenger receptor class B member 1): ISO PMID:21718801
- LRAT (lecithin retinol acyltransferase): ISO from SMPDB; ISO PMID:21718801
- AKR1B10 (aldo-keto reductase family 1 member B10): ISO PMID:16970545; ISO PMID:20709016
- BCO1 (beta-carotene oxygenase 1): ISO from SMPDB; ISO PMID:21569862; ISO PMID:21718801
- ABCA1 (ATP binding cassette subfamily A member 1): ISO PMID:21718801
- RBP2 (retinol binding protein 2): ISO PMID:21718801

Genes annotated directly: ISO from SMPDB (30):
PPIB DHRS9 HYOU1 AWAT1 DHRS3 DGAT1 LOC100971436 PNPLA4 RDH12 CYP26A1 ALDH1A1 PDIA6 DHRS4 SDF2L1 HSP90B1 RPE65 PDIA2 CYP3A5 CYP3A43 CYP2B6 CYP3A4 ERP29 RDH8 LOC100993752 RETSAT
CYP3A7 HSPA5 RDH11 DNAJB11 PDIA4
